Ralstonia sp. RS647

Carbohydrate-active enzymes of this genome, by CAZy family (locus or protein name [GenBank protein]).
Taxonomy ID: 2880989
Lineage: cellular organisms; Bacteria; Pseudomonadati; Pseudomonadota; Betaproteobacteria; Burkholderiales; Burkholderiaceae; Ralstonia; unclassified Ralstonia
Glycoside Hydrolases (GH) in 45 proteins; GlycosylTransferases (GT) in 35 proteins; Polysaccharide Lyases (PL) in 1 proteins; Carbohydrate Esterases (CE) in 6 proteins; Carbohydrate-Binding Modules (CBM) in 12 proteins

GH3
  LGV81_03515 [UZF36785.1]
  LGV81_05775 (NagZ) [UZF36173.1]
GH5
  LGV81_21350 [UZF38274.1]
GH6+CBM2
  LGV81_23555 [UZF38463.1]
GH13
  LGV81_21715 (TreY) [UZF38339.1]
  LGV81_21740 (TreS) [UZF38344.1]
GH15
  LGV81_07990 [UZF36570.1]
GH18+CBM5
  LGV81_21920 [UZF38376.1]
GH23
  LGV81_03205 [UZF35707.1]
  LGV81_14150 [UZF34389.1]
  LGV81_05305 [UZF36083.1]
  LGV81_17655 [UZF36896.1]
  LGV81_11720 [UZF36846.1]
GH23+CBM50
  LGV81_09715 [UZF33577.1]
GH24
  LGV81_04850 [UZF36004.1]
  LGV81_04450 [UZF35929.1]
  LGV81_04080 [UZF35867.1]
  LGV81_16345 [UZF34782.1]
GH28
  LGV81_08605 [UZF36685.1]
  LGV81_18255 [UZF37705.1]
  LGV81_18495 [UZF37751.1]
GH31
  LGV81_05860 [UZF36186.1]
GH32
  LGV81_24355 [UZF37287.1]
GH37
  LGV81_21930 (TreA) [UZF38378.1]
GH73
  LGV81_22310 (FlgJ) [UZF36919.1]
GH77
  LGV81_21720 (MalQ) [UZF38340.1]
GH102
  LGV81_14640 [UZF34477.1]
GH103
  LGV81_24575 [UZF37325.1]
  LGV81_05070 (MltB) [UZF36043.1]
GH135
  LGV81_20900 [UZF38199.1]
GH166+CE21
  LGV81_11645 [UZF33930.1]
  LGV81_16110 [UZF34741.1]
GH186
  LGV81_15710 [UZF34672.1]
  LGV81_14805 [UZF34510.1]
  LGV81_21850 [UZF38365.1]
GH191
  LGV81_11490 [UZF33901.1]
GHnc
  LGV81_14745 [UZF34498.1]
  LGV81_18455 [UZF37743.1]
  LGV81_08480 (MltG) [UZF36662.1]
GHnc+GH13
  LGV81_21745 [UZF38345.1]
GT2
  LGV81_14810 (MdoH) [UZF34511.1]
  LGV81_21980 (PgaC) [UZF38386.1]
  LGV81_22495 [UZF36952.1]
  LGV81_11280 [UZF33863.1]
  LGV81_01845 [UZF35460.1]
  LGV81_22390 [UZF38454.1]
  LGV81_07180 [UZF36422.1]
  LGV81_11275 [UZF33862.1]
  LGV81_03095 [UZF35689.1]
  LGV81_11270 [UZF33861.1]
  LGV81_03085 [UZF35687.1]
GT4
  LGV81_11620 (PelF) [UZF33926.1]
  LGV81_10665 [UZF36834.1]
  LGV81_25710 [UZF37527.1]
  LGV81_25690 [UZF37523.1]
GT5
  LGV81_21750 (GlgA) [UZF38346.1]
GT9
  LGV81_03115 (WaaC) [UZF35692.1]
  LGV81_02555 (WaaF) [UZF35592.1]
  LGV81_19510 (WaaC) [UZF38504.1]
GT19
  LGV81_07720 (LpxB) [UZF36523.1]
GT20
  LGV81_19010 (OtsA) [UZF37851.1]
  LGV81_26250 (OtsA) [UZF37629.1]
GT28
  LGV81_14460 (MurG) [UZF34449.1]
GT30
  LGV81_03120 (WaaA) [UZF35693.1]
GT32
  LGV81_22500 [UZF36953.1]
GT51
  LGV81_15250 [UZF34593.1]
  LGV81_13965 (MtgA) [UZF34356.1]
GT83
  LGV81_07195 [UZF36425.1]
  LGV81_24795 [UZF37369.1]
GT104
  LGV81_05790 (EarP) [UZF36175.1]
GT119
  LGV81_17785 (RodA) [UZF35053.1]
  LGV81_14465 (FtsW) [UZF34450.1]
GT121
  LGV81_11285 [UZF33864.1]
GT122
  LGV81_03090 [UZF35688.1]
GTnc
  LGV81_22915 [UZF37032.1]
PLnc
  LGV81_25695 [UZF37524.1]
CE4
  LGV81_10860 (PuuE) [UZF33787.1]
CE4+GH153
  LGV81_21975 (PgaB) [UZF38450.1]
CE8
  LGV81_21255 [UZF38257.1]
CE11
  LGV81_14425 (LpxC) [UZF34442.1]
CBM32
  LGV81_21940 [UZF38380.1]
CBM48+GH13
  LGV81_21730 (GlgX) [UZF38342.1]
  LGV81_21735 (GlgB) [UZF38343.1]
  LGV81_21725 (TreZ) [UZF38341.1]
CBM50
  LGV81_05825 [UZF36179.1]
  LGV81_06600 [UZF36315.1]
  LGV81_17755 [UZF35047.1]
  LGV81_10995 (LysM) [UZF33808.1]
CBM63
  LGV81_03750 [UZF35806.1]